Propanoyl-CoA degradation in Mycolicibacterium hippocampi

Class: Metabolic intermediate metabolism. Proteins placed by automatic annotation (unreviewed entries).

Sub-pathway: succinyl-CoA from propanoyl-CoA
Step 3 of 3: methylmalonyl-CoA mutase (EC 5.4.99.2). Genes: mutA (MHIP_35420, A0A7I9ZQC0), HLY00_5902 (A0A850PKP2)
  (R)-methylmalonyl-CoA = succinyl-CoA [RHEA:22888]
